Pathway: Glyoxylate and dicarboxylate metabolism - Streptomyces carpaticus SCPM-O-B-9993
KEGG pathway scaf00630
Organism: Streptomyces carpaticus SCPM-O-B-9993 (Prokaryotes > Bacteria > Actinomycetota > Kitasatosporales)
Genes are placed on KEGG's reference pathway by orthology. The organism may not use every step.
Only part of this genome's gene assignments is listed here.
Class: Metabolism > Carbohydrate metabolism

Reactions:
- Glycine => Ammonia. Glycine + Tetrahydrofolate + NAD+ <=> 5,10-Methylenetetrahydrofolate + Ammonia + CO2 + NADH + H+ (R01221, EC 1.4.1.27). Catalysed by dihydrolipoyl dehydrogenase: lpdA (N0X72_06800), lpdA (N0X72_13090); glycine cleavage system T protein (aminomethyltransferase): gcvT (N0X72_22095).
- Isocitrate => Glyoxylate. Isocitrate <=> Succinate + Glyoxylate (R00479, EC 4.1.3.1). Catalysed by isocitrate/methylisocitrate lyase: aceA (N0X72_26730).
- Acetate => Acetyl-CoA. ATP + Acetate + CoA <=> AMP + Diphosphate + Acetyl-CoA (R00235, EC 6.2.1.1). Catalysed by acetyl-CoA synthetase: acs (N0X72_13555).
- N-Formylderivatives => Formate. 10-Formyltetrahydrofolate + H2O <=> Formate + Tetrahydrofolate (R00944, EC 3.5.1.10). Catalysed by formyltetrahydrofolate deformylase: purU (N0X72_17650).
